Regulon: LOC104103574 targets
Species: Nicotiana tomentosiformis
Database: PlantRegMap

Genes with the motif in their promoter (190):
LOC104084933, LOC104085298, LOC104085387, LOC104085406, LOC104085993, LOC104086452, LOC104086638, LOC104086854, LOC104086869, LOC104087053, LOC104087083, LOC104087228, LOC104087294, LOC104087587, LOC104088128, LOC104088809, LOC104089433, LOC104089471, LOC104089771, LOC104089949, LOC104090004, LOC104090092, LOC104090486, LOC104090654, LOC104090676,
LOC104090758, LOC104090765, LOC104090799, LOC104090817, LOC104090820, LOC104091148, LOC104091480, LOC104091492, LOC104091740, LOC104091802, LOC104092330, LOC104092446, LOC104092566, LOC104092640, LOC104092728, LOC104093033, LOC104093056, LOC104093109, LOC104093150, LOC104093281, LOC104093583, LOC104093626, LOC104093628, LOC104094014, LOC104095000,
LOC104095547, LOC104095827, LOC104096437, LOC104096561, LOC104096699, LOC104096775, LOC104097696, LOC104098072, LOC104098192, LOC104098404, LOC104098481, LOC104098827, LOC104098885, LOC104098910, LOC104099114, LOC104099181, LOC104099207, LOC104099257, LOC104099504, LOC104099687, LOC104100047, LOC104100156, LOC104100464, LOC104100465, LOC104100654,
LOC104100886, LOC104100887, LOC104101046, LOC104101071, LOC104101215, LOC104101595, LOC104101856, LOC104102051, LOC104102104, LOC104102212, LOC104102321, LOC104102356, LOC104103021, LOC104103153, LOC104103279, LOC104103307, LOC104103477, LOC104103711, LOC104103928, LOC104104135, LOC104104487, LOC104104495, LOC104104617, LOC104104797, LOC104104845,
LOC104104940, LOC104105027, LOC104105044, LOC104105135, LOC104105144, LOC104105210, LOC104105488, LOC104105918, LOC104105926, LOC104106203, LOC104106270, LOC104106418, LOC104106559, LOC104106914, LOC104107051, LOC104107206, LOC104107788, LOC104108212, LOC104108282, LOC104108674, LOC104109530, LOC104109594, LOC104109677, LOC104109766, LOC104109816,
LOC104109956, LOC104109973, LOC104109997, LOC104110001, LOC104110282, LOC104110609, LOC104110779, LOC104110793, LOC104110849, LOC104110886, LOC104110994, LOC104111288, LOC104111316, LOC104111397, LOC104111483, LOC104111960, LOC104112076, LOC104112137, LOC104112798, LOC104112814, LOC104112937, LOC104113066, LOC104113790, LOC104114174, LOC104114194,
LOC104114571, LOC104115979, LOC104116369, LOC104116507, LOC104116578, LOC104116661, LOC104116882, LOC104116910, LOC104116911, LOC104117027, LOC104117071, LOC104117330, LOC104117514, LOC104117700, LOC104117953, LOC104118050, LOC104118232, LOC104118358, LOC104118380, LOC104118447, LOC104118558, LOC104119140, LOC104119347, LOC104119848, LOC104119963,
LOC104120110, LOC104120207, LOC104120210, LOC104120224, LOC104120354, LOC104120462, LOC104120463, LOC104120603, LOC104120721, LOC104121121, LOC104121316, TRNAI-AAU, TRNAK-CUU, TRNAR-ACG, TRNAS-GGA
